Tricarboxylic acid cycle in Photobacterium profundum SS9

Class: Carbohydrate metabolism. Proteins placed by automatic annotation (unreviewed entries).

Sub-pathway: isocitrate from oxaloacetate
Step 1 of 2: citrate synthase (unknown stereospecificity) (EC 2.3.3.16); citrate (Si)-synthase (EC 2.3.3.1). Genes: STY0773 (PBPRA1043, Q6LTC2)
  oxaloacetate + acetyl-CoA + H2O = citrate + CoA + H(+) [RHEA:16845]
Step 1 of 2: citrate synthase (unknown stereospecificity) (EC 2.3.3.16); citrate (Si)-synthase (EC 2.3.3.1); 2-methylcitrate synthase (EC 2.3.3.5). Genes: CBU0772 (PBPRB0236, Q6LKM7), CBU0772 (PBPRA1247, Q6LSR8)
  oxaloacetate + acetyl-CoA + H2O = citrate + CoA + H(+) [RHEA:16845]
  propanoyl-CoA + oxaloacetate + H2O = (2S,3S)-2-methylcitrate + CoA + H(+) [RHEA:23780]
Step 2 of 2: aconitate hydratase (EC 4.2.1.3); 2-methylisocitrate dehydratase (EC 4.2.1.99). Genes: S0117 (PBPRA3191, Q6LMI0)
  citrate = D-threo-isocitrate [RHEA:10336]
  (2S,3R)-3-hydroxybutane-1,2,3-tricarboxylate = 2-methyl-cis-aconitate + H2O [RHEA:17941]

Sub-pathway: succinate from succinyl-CoA (ligase route)
Step 1 of 1: succinate--CoA ligase (ADP-forming) (EC 6.2.1.5); succinate--CoA ligase (GDP-forming) (EC 6.2.1.4). Genes: STY0782 (PBPRA1051, Q6LTB4)
  succinate + ATP + CoA = succinyl-CoA + ADP + phosphate [RHEA:17661]
  GTP + succinate + CoA = succinyl-CoA + GDP + phosphate [RHEA:22120]

Sub-pathway: fumarate from succinate (eukaryal route)
Step 1 of 1: succinate dehydrogenase (EC 1.3.5.1). Genes: YPO1111 (PBPRA1046, Q6LTB9)
  a quinone + succinate = fumarate + a quinol [RHEA:40523]

Sub-pathway: (S)-malate from fumarate
Step 1 of 1: fumarate hydratase (EC 4.2.1.2). Genes: XAC1542 (PBPRB0402, Q6LKA5)
  (S)-malate = fumarate + H2O [RHEA:12460]

Not placed at a step:
Other members. Genes: YPO1110 (PBPRA1045, Q6LTC0)
